A KEGG organism pathway
Organism: Bacteroides hominis Tbg-22
Genes are placed on KEGG's reference pathway by orthology. The organism may not use every step.
Only part of this genome's gene assignments is listed here.

Reactions:
- L-Glutamate <=> Ammonia + 2-Oxoglutarate. L-Glutamate + NADP+ + H2O <=> 2-Oxoglutarate + Ammonia + NADPH + H+ (R00248, EC 1.4.1.13). Catalysed by glutamate synthase (NADPH) large chain: gltB (OXB14_015090).
- L-Glutamine + 2-Oxoglutarate => L-Glutamate. 2 L-Glutamate + NADP+ <=> L-Glutamine + 2-Oxoglutarate + NADPH + H+ (R00114, EC 1.4.1.13). Catalysed by glutamate synthase (NADPH) large chain: gltB.
- L-Glutamine => Ammonia + L-Glutamate. L-Glutamine + H2O <=> L-Glutamate + Ammonia (R00256, EC 3.5.1.2, 6.3.5.5). Catalysed by glutaminase: glsA (OXB14_005395); carbamoyl-phosphate synthase large subunit: carB (OXB14_000995), carB (OXB14_015075); carbamoyl-phosphate synthase small subunit: carA (OXB14_015080).
- L-Glutamine => Carbamoyl phosphate. 2 ATP + L-Glutamine + HCO3- + H2O <=> 2 ADP + Orthophosphate + L-Glutamate + Carbamoyl phosphate (R00575, EC 6.3.5.5). Catalysed by carbamoyl-phosphate synthase large subunit: carB; carbamoyl-phosphate synthase small subunit: carA.
- 2-Oxoglutaramate => 2-Oxoglutarate. 2-Oxoglutaramate + H2O <=> 2-Oxoglutarate + Ammonia (R00269, EC 3.5.1.3). Catalysed by omega-amidase: OXB14_016585.
- 2-Oxosuccinamate => Oxaloacetate. 2-Oxosuccinamate + H2O <=> Oxaloacetate + Ammonia (R00348, EC 3.5.1.3). Catalysed by omega-amidase: OXB14_016585.
- L-Aspartate => Fumarate. L-Aspartate <=> Fumarate + Ammonia (R00490, EC 4.3.1.1). Catalysed by aspartate ammonia-lyase: aspA (OXB14_001945).
- L-Aspartate <=> L-Asparagine. ATP + L-Aspartate + L-Glutamine + H2O <=> AMP + Diphosphate + L-Asparagine + L-Glutamate (R00578, EC 6.3.5.4). Catalysed by asparagine synthase (glutamine-hydrolysing): asnB (OXB14_015100).
- N-(L-Arginino)succinate => Fumarate. N-(L-Arginino)succinate <=> Fumarate + L-Arginine (R01086, EC 4.3.2.1). Catalysed by argininosuccinate lyase: argH (OXB14_005700).

This pathway is Alanine, aspartate and glutamate metabolism - Bacteroides hominis Tbg-22.
KEGG pathway bhom00250
Class: Metabolism > Amino acid metabolism
